Organism: Homo sapiens
Modification: phosphorylation
Evidence: text mining, prediction, high-throughput screens or automatic expansion of pathway diagrams; not curated as such by hand; the effect may be indirect

Proteins and sites reported downstream:
1. MAPK1: Thr185 [Reactome]; Tyr187 [Reactome]
2. MAPK11: Thr180 [NCI-PID; PMID 8910287]; Tyr182 [NCI-PID; PMID 8910287]
3. MAPK14: Thr180 [NCI-PID; PMID 8910287]; Tyr182 [NCI-PID; PMID 8910287]
4. MAPK3: Thr202 [Reactome]; Tyr204 [Reactome]

Upstream protein: DUSP8
Protein name: Dual specificity protein phosphatase 8